L-threonine biosynthesis in Trichophyton interdigitale MR816

Class: Amino-acid biosynthesis. Proteins placed by automatic annotation (unreviewed entries).

Sub-pathway: L-threonine from L-aspartate
Step 2 of 5: aspartate-semialdehyde dehydrogenase (EC 1.2.1.11). Genes: H109_07302 (A0A059IYQ8)
  L-aspartate 4-semialdehyde + phosphate + NADP(+) = 4-phospho-L-aspartate + NADPH + H(+) [RHEA:24284]
Step 3 of 5: homoserine dehydrogenase (EC 1.1.1.3). Genes: H109_01399 (A0A059JGK7)
  L-homoserine + NADP(+) = L-aspartate 4-semialdehyde + NADPH + H(+) [RHEA:15761]
Step 4 of 5: homoserine kinase (EC 2.7.1.39). Genes: H109_00875 (A0A059JIN0)
  L-homoserine + ATP = O-phospho-L-homoserine + ADP + H(+) [RHEA:13985]

Not placed at a step:
Other members. Genes: H109_06630 (A0A059J1S7)
